# Vesicle trafficking > ER export trafficking > Coat protein II (COPII) coatomer machinery > coat protein complex > scaffolding component Sec31

Organism: Dioscorea dumetorum
Source: MapMan bin assignment (PLAZA 5.0)

Genes assigned to this bin (6):
DDU024G0001, DDU256G0555, DDU256G0592, DDU524G0237, DDU684G0028, DDU918G0003

Identifier: 22.1.1.1.2
Parent bin: Vesicle trafficking > ER export trafficking > Coat protein II (COPII) coatomer machinery > coat protein complex
